Menaquinone biosynthesis in Candidatus Brocadia sapporoensis

Class: Quinol/quinone metabolism. Proteins placed by automatic annotation (unreviewed entries).

Sub-pathway: menaquinol from 1,4-dihydroxy-2-naphthoate
Step 2 of 2: demethylmenaquinone methyltransferase (EC 2.1.1.163). Genes: menG (BIY37_09820, A0A1V6LYP4)
  a 2-demethylmenaquinol + S-adenosyl-L-methionine = a menaquinol + S-adenosyl-L-homocysteine + H(+) [RHEA:42640]

Not placed at a step:
Member: futalosine hydrolase (EC 3.2.2.26). Genes: mqnB (BIY37_04865, A0A1V6M1E5)
  futalosine + H2O = dehypoxanthine futalosine + hypoxanthine [RHEA:25904]
Member: aminodeoxyfutalosine synthase (EC 2.5.1.120). Genes: mqnE (BIY37_00350, A0A1V6M3I8)
  3-[(1-carboxyvinyl)-oxy]benzoate + S-adenosyl-L-methionine + H2O = 6-amino-6-deoxyfutalosine + hydrogencarbonate + L-methionine + H(+) [RHEA:33075]
Member: cyclic dehypoxanthinyl futalosine synthase (EC 1.21.98.1). Genes: mqnC (BIY37_06455, A0A1V6M0C2)
  dehypoxanthine futalosine + S-adenosyl-L-methionine = cyclic dehypoxanthinylfutalosinate + 5'-deoxyadenosine + L-methionine + H(+) [RHEA:33083]
Member: 5,8-dihydroxy-2-naphthoate synthase (EC 4.1.99.29). Genes: mqnD (BIY37_04870, A0A1V6M1B6)
  cyclic dehypoxanthinylfutalosinate = 1,4-dihydroxy-6-naphthoate + dihydroxyacetone [RHEA:33087]
Member: chorismate dehydratase (EC 4.2.1.151). Genes: mqnA (BIY37_06460, A0A1V6M0E7)
  chorismate = 3-[(1-carboxyvinyl)-oxy]benzoate + H2O [RHEA:40051]
